# Bacterial chemotaxis - Halioglobus japonicus
KEGG pathway hja02030
Organism: Halioglobus japonicus (Prokaryotes > Bacteria > other Gammaproteobacteria > Halioglobus)
Projected from a reference pathway through KEGG orthologs, so not all of it need apply to this organism.
Class: Cellular Processes > Cell motility

Interactions and regulation (reference wiring, genes placed by orthology)
* BST95_07515 [cheA] activates BST95_07520 [cheY]/BST95_07530 [cheY] and BST95_07565 [cheB] by phosphorylation.
* BST95_07565 [cheB] activates and inhibits BST95_07550 [mcp]/BST95_17015 [mcp] by demethylation.
* BST95_07550 [mcp]/BST95_17015 [mcp] activates the complex of BST95_07535 [cheW] + BST95_07515 [cheA].
* BST95_07520 [cheY]/BST95_07530 [cheY] acts indirectly on the complex of BST95_07390 [fliN] + BST95_07395 [fliM] + BST95_07425 [fliG].
* The complex of BST95_07390 [fliN] + BST95_07395 [fliM] + BST95_07425 [fliG] acts indirectly on the complex of BST95_07605 [motA] + BST95_07510 [motB]/BST95_07610 [motB].
* BST95_07560 [cheD] activates BST95_07550 [mcp]/BST95_17015 [mcp].
* BST95_07555 [cheR] activates and inhibits BST95_07550 [mcp]/BST95_17015 [mcp] by methylation.
* BST95_07525 [cheZ] inhibits BST95_07520 [cheY]/BST95_07530 [cheY] by dephosphorylation.
* BST95_07390 [fliN] inhibits BST95_07520 [cheY]/BST95_07530 [cheY] by dephosphorylation.
* D-Ribose activates BST95_08150 [rbsB].

Genes
* BST95_07550: methyl-accepting chemotaxis protein [K03406]
* BST95_17015: hypothetical protein [K03406]
* BST95_08150: LacI family transcriptional regulator [K10439]
* BST95_07515: chemotaxis protein CheA [K03407; EC 2.7.13.3]
* BST95_07535: chemotaxis protein CheW [K03408]
* BST95_07520: two-component system response regulator [K03413]
* BST95_07530: response regulator [K03413]
* BST95_07525: protein phosphatase CheZ [K03414]
* BST95_07565: chemotaxis response regulator protein-glutamate methylesterase [K03412; EC 3.1.1.61, 3.5.1.44]
* BST95_07560: chemotaxis protein CheD [K03411; EC 3.5.1.44]
* BST95_07555: chemotaxis protein CheR [K00575; EC 2.1.1.80]
* BST95_07425: flagellar motor switch protein FliG [K02410]
* BST95_07395: flagellar motor switch protein FliM [K02416]
* BST95_07390: flagellar motor switch protein FliN [K02417]
* BST95_07605: flagellar motor protein PomA [K02556]
* BST95_07510: hypothetical protein [K02557]
* BST95_07610: hypothetical protein [K02557]
